GDP-L-fucose biosynthesis via de novo pathway in Leptospira weilii str. UI 13098

Class: Nucleotide-sugar biosynthesis. Proteins placed by automatic annotation (unreviewed entries).

Sub-pathway: GDP-L-fucose from GDP-alpha-D-mannose
Step 2 of 2: GDP-L-fucose synthase (EC 1.1.1.271). Genes: fcl (LEP1GSC108_2375, M6Q573)
  GDP-beta-L-fucose + NADP(+) = GDP-4-dehydro-alpha-D-rhamnose + NADPH + H(+) [RHEA:18885]
